L-threonine biosynthesis in Methanosarcina spelaei

Class: Amino-acid biosynthesis. Proteins placed by automatic annotation (unreviewed entries).

Sub-pathway: L-threonine from L-aspartate
Step 1 of 5: aspartate kinase (EC 2.7.2.4). Genes: ASJ81_13695 (A0A2A2HZ74)
  L-aspartate + ATP = 4-phospho-L-aspartate + ADP [RHEA:23776]
Step 5 of 5: threonine synthase (EC 4.2.3.1). Genes: ASJ81_04695 (A0A2A2HU74)
  O-phospho-L-homoserine + H2O = L-threonine + phosphate [RHEA:10840]

Not placed at a step:
Other members. Genes: ASJ81_08755 (A0A2A2HRD1), ASJ81_04775 (A0A2A2HUB8)
